CDP-diacylglycerol biosynthesis II

Organism: Hordeum vulgare subsp. vulgare
Source: BarleyCyc enzyme list, placed on PMN pathways by enzyme name (computationally predicted pathway/genome database)

Reaction steps:
1. glycerone phosphate + NAD(P)H + H+ => sn-glycerol 3-phosphate + NAD(P)+ (EC 1.1.1.94; GLYC3PDEHYDROGBIOSYN-RXN)
   no enzyme is linked to this step in the database
2. an acyl-[acyl-carrier protein] + sn-glycerol 3-phosphate => a 2-lysophosphatidate + a soluble [acyl-carrier protein] (EC 2.3.1.15; RXN-10462)
   enzyme: acyl-acp:sn-glycerol-3-phosphate 1-O-acyltransferase, encoded by HORVU.MOREX.r3.3HG0273880, HORVU.MOREX.r3.2HG0117740, HORVU.MOREX.r3.4HG0402930, HORVU.MOREX.r3.3HG0296680, HORVU.MOREX.r3.3HG0301300, HORVU.MOREX.r3.2HG0139270, HORVU.MOREX.r3.5HG0529400, HORVU.MOREX.r3.6HG0538810, HORVU.MOREX.r3.1HG0073580, HORVU.MOREX.r3.1HG0074330, HORVU.MOREX.r3.6HG0544290, HORVU.MOREX.r3.1HG0034310, HORVU.MOREX.r3.4HG0417370, HORVU.MOREX.r3.2HG0174850, HORVU.MOREX.r3.4HG0340350, HORVU.MOREX.r3.5HG0443100, HORVU.MOREX.r3.7HG0640110, HORVU.MOREX.r3.3HG0247090
3. a 2-lysophosphatidate + an acyl-[acyl-carrier protein] => a phosphatidate + a soluble [acyl-carrier protein] (EC 2.3.1.51; 1-ACYLGLYCEROL-3-P-ACYLTRANSFER-RXN)
   no enzyme is linked to this step in the database
4. CTP + a phosphatidate + H+ => a CDP-diacylglycerol + diphosphate (EC 2.7.7.41; CDPDIGLYSYN-RXN)
   enzyme: CTP:phosphatidate cytidyltransferase, encoded by HORVU.MOREX.r3.3HG0290100, HORVU.MOREX.r3.1HG0002160, HORVU.MOREX.r3.6HG0552030, HORVU.MOREX.r3.1HG0092080

Genes (22): HORVU.MOREX.r3.3HG0273880, HORVU.MOREX.r3.2HG0117740, HORVU.MOREX.r3.4HG0402930, HORVU.MOREX.r3.3HG0296680, HORVU.MOREX.r3.3HG0301300, HORVU.MOREX.r3.2HG0139270, HORVU.MOREX.r3.5HG0529400, HORVU.MOREX.r3.6HG0538810, HORVU.MOREX.r3.1HG0073580, HORVU.MOREX.r3.1HG0074330, HORVU.MOREX.r3.6HG0544290, HORVU.MOREX.r3.1HG0034310, HORVU.MOREX.r3.4HG0417370, HORVU.MOREX.r3.2HG0174850, HORVU.MOREX.r3.4HG0340350, HORVU.MOREX.r3.5HG0443100, HORVU.MOREX.r3.7HG0640110, HORVU.MOREX.r3.3HG0247090, HORVU.MOREX.r3.3HG0290100, HORVU.MOREX.r3.1HG0002160, HORVU.MOREX.r3.6HG0552030, HORVU.MOREX.r3.1HG0092080

Identifier: PWY0-1319
Pathway class: CDP-diacylglycerol Biosynthesis
Part of: phosphatidylglycerol biosynthesis I (plastidic)
Linked pathways: glycerone phosphate -> glycolysis I (from glucose 6-phosphate); a CDP-diacylglycerol -> cardiolipin biosynthesis I -> phosphatidylserine and phosphatidylethanolamine biosynthesis I
Evidence in the reference record: experimental

Summary (from the reference record of this pathway):
This pathway occurs in the plastid. It supplies CDP-diacylglycerol for phosphatidylglycerol biosynthesis. Plastid envelop and thylakoid membranes are predominated by glycolipids. Phosphatidylglycerol is the the only phospholipid found in chloroplast thylakoids, and is critical for the structural and functional integrity of the thylakoid membranes. Note that this pathway is different from CDP-diacylglycerol biosynthesis I. For the two acyl transfer reactions, the acyl donors are acyl-ACP, not acyl-CoA. In this pathway, phosphatidylglycerol is assembled de novo from the newly synthesized fatty acids (acyl-ACPs) within the plastid. It is also referred as the prokaryotic pathway. In Arabidopsis, this pathway accounts for about 85% of phosphatidylglycerol in the plastid.
